Alginate biosynthesis in Sedimenticola thiotaurini

Class: Glycan biosynthesis. Proteins placed by automatic annotation (unreviewed entries).

Other members. Genes: AAY24_04235 (A0A0F7K4X6)
